Phytoene biosynthesis in Coleophoma crateriformis

Class: Carotenoid biosynthesis. Proteins placed by automatic annotation (unreviewed entries).

Sub-pathway: all-trans-phytoene from geranylgeranyl diphosphate
Step 1 of 1: 15-cis-phytoene synthase (EC 2.5.1.32); lycopene beta-cyclase (EC 5.5.1.19). Genes: BP5796_07542 (A0A3D8RJE9)
  2 (2E,6E,10E)-geranylgeranyl diphosphate = 15-cis-phytoene + 2 diphosphate [RHEA:34475]
  gamma-carotene = all-trans-beta-carotene [RHEA:32239]
  all-trans-lycopene = gamma-carotene [RHEA:32219]
